Protein biosynthesis > organelle machinery > translation termination > peptide chain release factor (PrfB)
Physcomitrium patens, MapMan bin assignment (PLAZA 5.0)

Identifier: 17.7.5.2
Parent bin: Protein biosynthesis > organelle machinery > translation termination

Genes assigned to this bin (2):
- LOC112273951 (peptide chain release factor PrfB2, chloroplastic)
- LOC112280109 (uncharacterized LOC112280109)
